Organism: Halomonas huangheensis. Proteins placed by automatic annotation (unreviewed entries).

Sub-pathway: phenylpyruvate from prephenate
Step 1 of 1: prephenate dehydratase (EC 4.2.1.51); chorismate mutase (EC 5.4.99.5). Genes: BJB45_15450 (W1NB00)
  prephenate + H(+) = 3-phenylpyruvate + CO2 + H2O [RHEA:21648]
  chorismate = prephenate [RHEA:13897]

Pathway: L-phenylalanine biosynthesis (amino-acid biosynthesis) in Halomonas huangheensis.
